Peptidoglycan biosynthesis in Bradyrhizobium amphicarpaeae

Class: Cell wall biogenesis. Proteins placed by automatic annotation (unreviewed entries).

Member: UDP-N-acetylmuramate dehydrogenase (EC 1.3.1.98). Genes: murB (CIT40_24840, A0A2U8PYP2)
  UDP-N-acetyl-alpha-D-muramate + NADP(+) = UDP-N-acetyl-3-O-(1-carboxyvinyl)-alpha-D-glucosamine + NADPH + H(+) [RHEA:12248]
Member: glutamate racemase (EC 5.1.1.3). Genes: murI (CIT40_20520, A0A2U8PWI7)
  L-glutamate = D-glutamate [RHEA:12813]
Member: UDP-N-acetylmuramoyl-L-alanine--D-glutamate ligase (EC 6.3.2.9). Genes: murD (CIT40_24865, A0A2U8PZI9)
  UDP-N-acetyl-alpha-D-muramoyl-L-alanine + D-glutamate + ATP = UDP-N-acetyl-alpha-D-muramoyl-L-alanyl-D-glutamate + ADP + phosphate + H(+) [RHEA:16429]
Member: UDP-N-acetylglucosamine 1-carboxyvinyltransferase (EC 2.5.1.7). Genes: murA (CIT40_31305, A0A2U8Q1U2)
  phosphoenolpyruvate + UDP-N-acetyl-alpha-D-glucosamine = UDP-N-acetyl-3-O-(1-carboxyvinyl)-alpha-D-glucosamine + phosphate [RHEA:18681]
Member: UDP-N-acetylmuramate--L-alanine ligase (EC 6.3.2.8). Genes: murC (CIT40_24845, A0A2U8PZ88)
  UDP-N-acetyl-alpha-D-muramate + L-alanine + ATP = UDP-N-acetyl-alpha-D-muramoyl-L-alanine + ADP + phosphate + H(+) [RHEA:23372]
Member: UDP-N-acetylmuramoyl-L-alanyl-D-glutamate--2,6-diaminopimelate ligase (EC 6.3.2.13). Genes: murE (CIT40_24880, A0A2U8Q0I2)
  UDP-N-acetyl-alpha-D-muramoyl-L-alanyl-D-glutamate + meso-2,6-diaminopimelate + ATP = UDP-N-acetyl-alpha-D-muramoyl-L-alanyl-gamma-D-glutamyl-meso-2,6-diaminopimelate + ADP + phosphate + H(+) [RHEA:23676]
Member: peptidoglycan glycosyltransferase (EC 2.4.99.28). Genes: CIT40_10040 (A0A2U8PR91), CIT40_14125 (A0A2U8PTI4), mtgA (CIT40_30780, A0A2U8Q1L2), CIT40_30945 (A0A2U8Q1Q3), pbpC (CIT40_14810, A0A2U8Q5R9)
  [GlcNAc-(1->4)-Mur2Ac(oyl-L-Ala-gamma-D-Glu-L-Lys-D-Ala-D-Ala)](n)-di-trans,octa-cis-undecaprenyl diphosphate + beta-D-GlcNAc-(1->4)-Mur2Ac(oyl-L-Ala-gamma-D-Glu-L-Lys-D-Ala-D-Ala)-di-trans,octa-cis-undecaprenyl diphosphate = [GlcNAc-(1->4)-Mur2Ac(oyl-L-Ala-gamma-D-Glu-L-Lys-D-Ala-D-Ala)](n+1)-di-trans,octa-cis-undecaprenyl diphosphate + di-trans,octa-cis-undecaprenyl diphosphate + H(+) [RHEA:23708]
Member: phospho-N-acetylmuramoyl-pentapeptide-transferase (EC 2.7.8.13). Genes: mraY (CIT40_24870, A0A2U8PYR5)
  UDP-N-acetyl-alpha-D-muramoyl-L-alanyl-gamma-D-glutamyl-meso-2,6-diaminopimeloyl-D-alanyl-D-alanine + di-trans,octa-cis-undecaprenyl phosphate = di-trans,octa-cis-undecaprenyl diphospho-N-acetyl-alpha-D-muramoyl-L-alanyl-D-glutamyl-meso-2,6-diaminopimeloyl-D-alanyl-D-alanine + UMP [RHEA:28386]
Member: undecaprenyldiphospho-muramoylpentapeptide beta-N-acetylglucosaminyltransferase (EC 2.4.1.227). Genes: murG (CIT40_24850, A0A2U8PZ09)
  di-trans,octa-cis-undecaprenyl diphospho-N-acetyl-alpha-D-muramoyl-L-alanyl-D-glutamyl-meso-2,6-diaminopimeloyl-D-alanyl-D-alanine + UDP-N-acetyl-alpha-D-glucosamine = di-trans,octa-cis-undecaprenyl diphospho-[N-acetyl-alpha-D-glucosaminyl-(1->4)]-N-acetyl-alpha-D-muramoyl-L-alanyl-D-glutamyl-meso-2,6-diaminopimeloyl-D-alanyl-D-alanine + UDP + H(+) [RHEA:31227]
Other members. Genes: CIT40_00555 (A0A2U8PN29), CIT40_01440 (A0A2U8PNL8), CIT40_05180 (A0A2U8PNS8), CIT40_03855 (A0A2U8PP44), CIT40_05585 (A0A2U8PP58), CIT40_07700 (A0A2U8PQ81), CIT40_13455 (A0A2U8PT31), CIT40_13815 (A0A2U8PT72), CIT40_15335 (A0A2U8PUH9), mviN (CIT40_21520, A0A2U8PX04), CIT40_24750 (A0A2U8PYN0), CIT40_25055 (A0A2U8PYU5), CIT40_25305 (A0A2U8PZG7), CIT40_26425 (A0A2U8PZZ9), CIT40_27750 (A0A2U8Q0A0), CIT40_26935 (A0A2U8Q1I7), CIT40_30335 (A0A2U8Q1I9), mviN (CIT40_31390, A0A2U8Q2C1), CIT40_32595 (A0A2U8Q4H5)
